Organism: Corallococcus interemptor. Proteins placed by automatic annotation (unreviewed entries).

Sub-pathway: L-valine from pyruvate
Step 4 of 4: branched-chain-amino-acid transaminase (EC 2.6.1.42). Genes: ilvE (D7X96_27725, A0A3A8Q5W5)
  L-valine + 2-oxoglutarate = 3-methyl-2-oxobutanoate + L-glutamate [RHEA:24813]
  L-leucine + 2-oxoglutarate = 4-methyl-2-oxopentanoate + L-glutamate [RHEA:18321]
  L-isoleucine + 2-oxoglutarate = (S)-3-methyl-2-oxopentanoate + L-glutamate [RHEA:24801]

Pathway: L-valine biosynthesis (amino-acid biosynthesis) in Corallococcus interemptor.
